Organism: Vibrio astriarenae. Proteins placed by automatic annotation (unreviewed entries).

Member: phosphatidylglycerol--prolipoprotein diacylglyceryl transferase (EC 2.5.1.145). Genes: lgt (GT360_11450, A0A7Z2T4M3)
  L-cysteinyl-[prolipoprotein] + a 1,2-diacyl-sn-glycero-3-phospho-(1'-sn-glycerol) = an S-1,2-diacyl-sn-glyceryl-L-cysteinyl-[prolipoprotein] + sn-glycerol 1-phosphate + H(+) [RHEA:56712]

Pathway: lipoprotein biosynthesis (diacylglyceryl transfer) (protein modification) in Vibrio astriarenae.
